Chromatin organisation > post-translational histone modification > histone lysine methylation > JmjC group histone demethylase activities > histone demethylase (PKDM7)
Panicum hallii, MapMan bin assignment (PLAZA 5.0)

Identifier: 12.3.3.8.4
Parent bin: Chromatin organisation > post-translational histone modification > histone lysine methylation > JmjC group histone demethylase activities

Genes assigned to this bin (3):
- Pahal.1G439700
- Pahal.2G452200
- Pahal.3G400100
